Ribosome 50S subunit in Acidiplasma sp.

Genome GCF_031201125.1 (Thermoplasmatota); 17 of 33 orthologous groups present.

- RplA, Ribosomal protein L1 (COG0081): RE470_RS04565 (WP_048101877.1, 214 aa)
- RplB, Ribosomal protein L2 (COG0090): RE470_RS06445 (WP_048101768.1, 232 aa)
- RplC, Ribosomal protein L3 (COG0087): RE470_RS06430 (WP_048101771.1, 330 aa)
- RplD, Ribosomal protein L4 (COG0088): RE470_RS06435 (WP_048101770.1, 256 aa)
- RplE, Ribosomal protein L5 (COG0094): RE470_RS06500 (WP_156150319.1, 176 aa)
- RplF, Ribosomal protein L6P/L9E (COG0097): RE470_RS06515 (WP_048101854.1, 182 aa)
- RplJ, Ribosomal protein L10 (COG0244): RE470_RS04560 (WP_048101876.1, 316 aa)
- RplK, Ribosomal protein L11 (COG0080): RE470_RS04570 (WP_048101878.1, 157 aa)
- RplM, Ribosomal protein L13 (COG0102): RE470_RS04430 (WP_048100780.1, 139 aa)
- RplN, Ribosomal protein L14 (COG0093): RE470_RS06485 (WP_048101760.1, 132 aa)
- RplP, Ribosomal protein L16/L10AE (COG0197): RE470_RS06765 (WP_048101720.1, 176 aa)
- RplR, Ribosomal protein L18 (COG0256): RE470_RS06530 (WP_048101754.1, 157 aa)
- RplV, Ribosomal protein L22 (COG0091): RE470_RS06455 (WP_048101766.1, 149 aa)
- RplW, Ribosomal protein L23 (COG0089): RE470_RS06440 (WP_048101769.1, 82 aa)
- RplX, Ribosomal protein L24 (COG0198): RE470_RS06490 (WP_048101759.1, 158 aa)
- RpmC, Ribosomal protein L29 (COG0255): RE470_RS06465 (WP_048101764.1, 65 aa)
- RpmD, Ribosomal protein L30/L7E (COG1841): RE470_RS06540 (WP_048101752.1, 164 aa)
Not found in this genome: RplI (COG0359), RplL (COG0222), RplO (COG0200), RplQ (COG0203), RplS (COG0335), RplT (COG0292), RplU (COG0261), RplY (COG1825), RpmA (COG0211), RpmB (COG0227), RpmE (COG0254), RpmF (COG0333), RpmG (COG0267), RpmH (COG0230), RpmI (COG0291), RpmJ (COG0257)
